Pentose and glucuronate interconversion in Hoeflea phototrophica DFL-43

Class: Carbohydrate metabolism. Proteins placed by automatic annotation (unreviewed entries).

Member: glucuronate isomerase (EC 5.3.1.12). Genes: uxaC (HPDFL43_14637, A9D2N6)
  D-glucuronate = D-fructuronate [RHEA:13049]
  aldehydo-D-galacturonate = keto-D-tagaturonate [RHEA:27702]
Member: mannonate dehydratase (EC 4.2.1.8). Genes: uxuA (HPDFL43_20787, A9CXJ9)
  D-mannonate = 2-dehydro-3-deoxy-D-gluconate + H2O [RHEA:20097]
